A pathway in Rattus norvegicus.

How the pathway is wired (the order is not curated; it follows the arrows of the diagram):
1. (Troglitazone, Cyclosporin, Digoxin, Clarithromyci, Erythromycin, Silybin, Glyburide) inhibits (Slc51a, Slc51b)
2. (Troglitazone, Cyclosporin, Digoxin, Clarithromyci, Erythromycin, Silybin, Glyburide) inhibits Abcb1b (Abcb1a)
3. Abcb1b (Abcb1a) leads to (BA-R, Phospholipids)
4. (Glycocholic acid, Taurocholic acid, Bilirubin, Isoursodeoxycholic acid) leads to Bile acids (inhibited by Deoxycholic acid, (Troglitazone, Cyclosporin, Digoxin, Clarithromyci, Erythromycin, Silybin, Glyburide))
5. Bile acids is converted to (BA-R, Phospholipids) (inhibited by (Clozapine, Methylprednisolone, Cimetidine))
6. Bile acids leads to (Nr1h4, Vdr, Nr1i3, Nr1i2) (dashed line)
7. Cholesterol leads to Bile acids (with Cyp7a1)
8. (Chlorpromazine, Ezetimibe, Tetrahydrocortisone, Tacrolimus, Trabectedin, Phomin, Colchicine, Ranitidine, Oxiglutatione) inhibits Abcb1b (Abcb1a)
9. Nr1h4 [nucleus] inhibits (Slco1b2, Slc10a1)
10. Nr1h4 [nucleus] leads to (SULT2A1 (LOC134485278), Cyp3a62, Baat)
11. Nr1h4 [nucleus] inhibits Cyp7a1
12. Vdr [nucleus] leads to (SULT2A1 (LOC134485278), Cyp3a62, Baat)
13. Vdr [nucleus] inhibits Cyp7a1
14. Nr1i2 [nucleus] leads to Abcb11
15. Nr1i2 [nucleus] leads to Abcc2
16. Nr1i2 [nucleus] inhibits Cyp7a1
17. Nr1i3 [nucleus] leads to (SULT2A1 (LOC134485278), Cyp3a62, Baat)
18. Nr1i3 [nucleus] leads to Abcc2
19. Nr1i3 [nucleus] leads to Abcc3
20. Nr1i3 [nucleus] leads to Abcb1b (Abcb1a)

Members (17): Slco1b2, LOC134485278, Cyp3a62, Slc10a1, Cyp7a1, Baat, Abcb1a, Nr1h4, Slc51a, Vdr, Nr1i3, Nr1i2, Slc51b, Abcc4, Abcb11, Abcc3, Abcc2

Compounds: Chlorpromazine (PubChem-compound 2726), Bile acids (CHEBI:3098), Ezetimibe (PubChem-compound 150311), Troglitazone (PubChem-compound 5591), Cholesterol (HMDB0000067), BA-R (CHEBI:48887), Tetrahydrocortisone (HMDB0000903), Cyclosporin (PubChem-compound 5284373), Glycocholic acid (HMDB0000138), Clozapine (PubChem-compound 135398737), Taurocholic acid (HMDB0000036), Bilirubin (HMDB0000054), Isoursodeoxycholic acid (HMDB0000686), Deoxycholic acid (HMDB0000626), Methylprednisolone (PubChem-compound 6741), Cimetidine (PubChem-compound 2756), Phospholipids (CHEBI:16247), Digoxin (HMDB0001917), Clarithromyci (PubChem-compound 84029), Erythromycin (PubChem-compound 12560), Silybin (PubChem-compound 31553), Glyburide (PubChem-compound 3488), Tacrolimus (PubChem-compound 445643), Trabectedin (PubChem-compound 108150), Phomin (PubChem-compound 5311281), Colchicine (PubChem-compound 6167), Ranitidine (HMDB0001930), Oxiglutatione (PubChem-compound 65359)

This is the pathway: Drug induction of bile acid pathway
Rattus norvegicus pathway, WikiPathways WP2289
This pathway was inferred from Homo sapiens pathway WP2289.gpml (WP2289_r141430) with a 100.0% conversion rate.
Classified as: drug pathway; hepatocyte; bile acid signaling pathway

Several drug (e.g. chlozapine) and their inhibitory effects on targets of the bile acid production pathway.

Diagram labels: Hepatic uptake; Synthesis; Conjugation; Secretion; Sensing; Bile; Bile duct; Hepatocyte
References:
- NGP E-Magazine (2012) Mechanistic Disease Modeling http://www.ngpharma.com/article/Mechanistic-Disease-Modeling/.